AGORA2 Enterococcus faecalis ERR1204022: Pentose and glucuronate interconversions
Organism: Enterococcus faecalis ERR1204022
6 reactions and 7 genes.

1. L-arabinitol:NADP oxidoreductase, EC 1.1.1.21
   L-arabinitol + Nicotinamide adenine dinucleotide phosphate <-> L-arabinose + proton + Nicotinamide adenine dinucleotide phosphate - reduced  (cytosol)
   Genes: ERR1204022.contigs.RAST.CDS.1386 or ERR1204022.contigs.RAST.CDS.1302

2. D-mannonate hydrolyase, EC 4.2.1.8
   D-Mannonate -> 2-Dehydro-3-deoxy-D-gluconate + Water  (cytosol)
   Genes: ERR1204022.contigs.RAST.CDS.846

3. 2-dehydro-3-deoxygluconokinase, EC 2.7.1.178, 2.7.1.45
   2-Dehydro-3-deoxy-D-gluconate + ATP -> 2-Dehydro-3-deoxy-D-gluconate 6-phosphate + ADP + proton  (cytosol)
   Genes: ERR1204022.contigs.RAST.CDS.632

4. L-ribulose-phosphate 4-epimerase, EC 5.1.3.4
   L-Ribulose 5-phosphate <-> D-xylulose 5-phosphate(2-)  (cytosol)
   Genes: ERR1204022.contigs.RAST.CDS.1380

5. Rhamnulokinase, EC 2.7.1.5
   ATP + L-xylulose <-> ADP + proton + L-Xylulose 1-phosphate  (cytosol)
   Genes: ERR1204022.contigs.RAST.CDS.640

6. xylose isomerase, EC 5.3.1.5
   aldehydo-D-xylose <-> D-xylulose  (cytosol)
   Genes: ERR1204022.contigs.RAST.CDS.139